1853130.6 (emmamglass/ProbioticsAndWomensHealth): Valine, leucine and isoleucine degradation
Organism: Pseudomonas silesiensis
25 reactions and 70 genes.
The model file names no subsystems; reactions are grouped by the subsystem or pathway that their identifiers have in BiGG, VMH, KEGG or MetaCyc, so a group may be only a fragment of its pathway.
The model names genes by KEGG entries, such as psil:PMA3_24790. These are probably homologs, not this organism's own genes.

1. L-Valine:NAD+ oxidoreductase(deaminating), EC 1.4.1.-, 1.4.1.23, 1.4.1.9
   L-Valine + H2O + NAD <=> NH3 + 3-Methyl-2-oxobutanoate + NADH + H+  (cytosol)
   Genes: psil:PMA3_24790

2. Valine Transaminase, EC 2.6.1.42, 2.6.1.6
   2-Oxoglutarate + L-Valine <=> L-Glutamate + 3-Methyl-2-oxobutanoate  (cytosol)
   Genes: psil:PMA3_15780 or psil:PMA3_24430 or sbh:SBI_01813

3. Isoleucine Transaminase, EC 2.6.1.42
   2-Oxoglutarate + L-Isoleucine <=> L-Glutamate + 3MOP  (cytosol)
   Genes: psil:PMA3_15780 or psil:PMA3_24430 or sbh:SBI_01813

4. BRANCHED-CHAINAMINOTRANSFERLEU-RXN, EC 2.6.1.42, 2.6.1.6, 2.6.1.67
   2-Oxoglutarate + L-Leucine <=> L-Glutamate + 4MOP  (cytosol)
   Genes: psil:PMA3_15780 or psil:PMA3_24430 or sbh:SBI_01813

5. L-3-Amino-isobutanoate:2-oxoglutarate aminotransferase, EC 2.6.1.22
   2-Oxoglutarate + L-3-Amino-isobutyrate <=> L-Glutamate + 3-Oxo-2-methylpropanoate  (cytosol)
   Genes: psil:PMA3_19200

6. (S)-Methylmalonate semialdehyde:NAD+ oxidoreductase, EC 1.2.1.3
   3-Oxo-2-methylpropanoate + H2O + NAD <=> Methylmalonate + NADH + 2 H+  (cytosol)
   Genes: rfr:Rfer_1025 or bxe:Bxe_A0172 or cnc:CNE_BB1p05400 or sld:T261_0279 or gba:J421_4056 or psil:PMA3_19190 or psil:PMA3_26270 or psil:PMA3_02220 or ctt:CtCNB1_3907

7. L-Alanine:3-oxopropanoate aminotransferase, EC 2.6.1.18
   L-Alanine + 3-Oxo-2-methylpropanoate <=> L-3-Amino-isobutyrate + Pyruvate  (cytosol)
   Genes: psil:PMA3_25915

8. L-leucine:NAD+ oxidoreductase(deaminating), EC 1.4.1.9
   L-Leucine + H2O + NAD <=> 4MOP + NADH + NH3 + H+  (cytosol)
   Genes: psil:PMA3_24790

9. 3-methyl-2-oxobutanoate dehydrogenase, 4-Methyl-2-oxopentanoate transforming, EC 1.2.4.4
   TPP + H+ + 4MOP <=> 3-Methyl-1-hydroxybutyl-TPP + CO2  (cytosol)
   Genes: rhr:CKA34_16450 or psil:PMA3_15765 or nba:CUN60_05185 or psil:PMA3_15760

10. 3-methyl-2-oxobutanoate dehydrogenase, 3-Methyl-2-oxopentanoate transforming, EC 1.2.4.4
   TPP + H+ + 3MOP <=> 2-Methyl-1-hydroxybutyl-TPP + CO2  (cytosol)
   Genes: rhr:CKA34_16450 or psil:PMA3_15765 or nba:CUN60_05185 or psil:PMA3_15760

11. 3-methyl-2-oxobutanoate dehydrogenase, EC 1.2.4.4
   TPP + H+ + 3-Methyl-2-oxobutanoate <=> CO2 + 2-Methyl-1-hydroxypropyl-TPP  (cytosol)
   Genes: rhr:CKA34_16450 or psil:PMA3_15765 or nba:CUN60_05185 or psil:PMA3_15760

12. 3-methyl-2-oxobutanoate dehydrogenase, 2-Methyl-1-hydroxypropyl-ThPP transforming, EC 1.2.4.4
   2-Methyl-1-hydroxypropyl-TPP + Lipoamide <=> TPP + S-(2-Methylpropionyl)-dihydrolipoamide  (cytosol)
   Genes: rhr:CKA34_16450 or psil:PMA3_15765 or nba:CUN60_05185 or psil:PMA3_15760

13. Dihydrolipoyllysine-Residue (2-Methylpropanoyl)Transferase, Isobutyryl-Coa Forming, EC 2.3.1.168
   CoA + S-(2-Methylpropionyl)-dihydrolipoamide <=> Isobutyryl-CoA + Dihydrolipoamide  (cytosol)
   Genes: psil:PMA3_15770

14. Isovaleryl-Coa Dehydrogenase, EC 1.3.8.4, 1.3.99.10, 1.3.99.3
   Isovaleryl-CoA + FAD <=> Dimethylacryloyl-CoA + FADH2  (cytosol)
   Genes: fre:Franean1_4497 or rpt:Rpal_0885 or rpa:RPA4798 or psil:PMA3_13695 or psil:PMA3_08325 or hyn:F9K07_22795 or rrt:4535765_02450 or tmo:TMO_0697 or psil:PMA3_18300 or bmf:BAB2_0442 or rpc:RPC_0737 or bme:BMEII0495 or rpa:RPA1708 or psil:PMA3_07570 or cuh:BJN34_31060 or rpa:RPA1710 or fsl:EJO69_04790 or aol:S58_21410 or rpt:Rpal_1908 or msd:MYSTI_02768

15. Enoyl-Coa Hydratase, 3-Hydroxyisovaleryl-Coa Forming, EC 4.2.1.17
   H2O + Dimethylacryloyl-CoA <=> 3-Hydroxyisovaleryl-CoA  (cytosol)
   Genes: psil:PMA3_20690 or pla:Plav_2899 or psil:PMA3_11605 or psil:PMA3_18680 or psil:PMA3_07720 or psil:PMA3_11825 or anx:ACH33_09500 or dex:HWD60_13890 or psil:PMA3_20665 or psil:PMA3_08595 or psil:PMA3_14880 or psil:PMA3_11815

16. Beta-Methylcrotonyl-Coa Carboxylase, EC 6.4.1.4
   ATP + H2CO3 + Dimethylacryloyl-CoA => ADP + Phosphate + H+ + 3-Methylglutaconyl-CoA  (cytosol)
   Genes: psil:PMA3_08320 or psil:PMA3_08310

17. Methylglutaconyl-Coa Hydratase, EC 4.2.1.18
   HMG-CoA <=> 3-Methylglutaconyl-CoA + H2O  (cytosol)
   Genes: psil:PMA3_08315

18. (2S,3S)-3-hydroxy-2-methylbutanoyl-CoA:NAD+ oxidoreductase, EC 1.1.1.178, 1.1.1.35
   2-methyl-3-hydroxy-butyryl-CoA + NAD <=> 2-Methylacetoacetyl-CoA + NADH + H+  (cytosol)
   Genes: psil:PMA3_20690 or psil:PMA3_08595

19. Acetyl-Coa C-Acyltransferase, EC 2.3.1.16, 2.3.1.9
   CoA + 2-Methylacetoacetyl-CoA <=> Acetyl-CoA + Propionyl-CoA  (cytosol)
   Genes: psil:PMA3_06875 or psil:PMA3_08600

20. Methylmalonate-Semialdehyde Dehydrogenase (Acylating), EC 1.2.1.27
   NAD + CoA + (2S)-2-methyl-3-oxopropanoate <=> NADH + CO2 + Propionyl-CoA  (cytosol)
   Genes: psil:PMA3_25860 or psil:PMA3_25910 or psil:PMA3_18280

21. Propionyl-Coa Carboxylase, EC 6.4.1.3
   ATP + Propionyl-CoA + H2CO3 => D-methylmalonyl-CoA + ADP + Phosphate + H+  (cytosol)
   Genes: psil:PMA3_18535

22. Methylmalonyl-Coa Epimerase, EC 5.1.99.1
   L-methylmalonyl-CoA <=> D-methylmalonyl-CoA  (cytosol)
   Genes: psil:PMA3_14015 or dku:Desku_1364

23. (S)-3-Hydroxyisobutyryl-CoA hydro-lyase, EC 4.2.1.17
   Methacrylyl-CoA + H2O <=> (S)-3-Hydroxyisobutyryl-CoA  (cytosol)
   Genes: psil:PMA3_20690 or pla:Plav_2899 or psil:PMA3_11605 or psil:PMA3_18680 or psil:PMA3_07720 or psil:PMA3_11825 or anx:ACH33_09500 or dex:HWD60_13890 or psil:PMA3_20665 or psil:PMA3_08595 or psil:PMA3_14880 or psil:PMA3_11815

24. 3-Hydroxy-2-methylpropanoate:NAD+ oxidoreductase, EC 1.1.1.31, 1.1.1.35
   (2R)-3-hydroxy-2-methylpropanoate + NAD <=> (2S)-2-methyl-3-oxopropanoate + NADH + H+  (cytosol)
   Genes: psil:PMA3_20690 or min:Minf_0770 or psim:KR76_09905 or psil:PMA3_05335 or psil:PMA3_25855 or rhj:HZY79_16025 or nen:NCHU2750_39990 or psil:PMA3_08595 or now:GBF35_33965

25. Unsaturated Acyl-Coa Hydratase, EC 4.2.1.17
   2-methyl-3-hydroxy-butyryl-CoA <=> Tiglyl-CoA + H2O  (cytosol)
   Genes: psil:PMA3_20690 or pla:Plav_2899 or psil:PMA3_11605 or psil:PMA3_18680 or psil:PMA3_07720 or psil:PMA3_11825 or anx:ACH33_09500 or dex:HWD60_13890 or psil:PMA3_20665 or psil:PMA3_08595 or psil:PMA3_14880 or psil:PMA3_11815